ADP-L-glycero-beta-D-manno-heptose biosynthesis in Paraburkholderia megapolitana

Class: Nucleotide-sugar biosynthesis. Proteins placed by automatic annotation (unreviewed entries).

Sub-pathway: ADP-L-glycero-beta-D-manno-heptose from D-glycero-beta-D-manno-heptose 7-phosphate
Step 4 of 4: ADP-glyceromanno-heptose 6-epimerase (EC 5.1.3.20). Genes: hldD (SAMN05192543_103610, A0A1I3J967)
  ADP-D-glycero-beta-D-manno-heptose = ADP-L-glycero-beta-D-manno-heptose [RHEA:17577]
